A KEGG organism pathway
Organism: Misgurnus anguillicaudatus (oriental weatherfish) (Eukaryotes > Animals > Fishes > Cypriniformes)
Projected from a reference pathway through KEGG orthologs, so not all of it need apply to this organism.

Interactions and regulation (reference wiring, genes placed by orthology)
* Key: -> activation, -| inhibition, => induced expression, =| repressed expression, --- binding, -+- dissociation, ..> indirect effect, -/- lost interaction, ... state change.
* egf -> egfra/129426034 [EGFR]
* egfra/129426034 [EGFR] -> plcg1/129419762 [PLCG2]/129419764 [PLCG2]; stat5b/stat5a; crkl/crk; shc1/shc2/shc3 (phosphorylation)
* egfra/129426034 [EGFR] -> src; grb2b
* plcg1/129419762 [PLCG2]/129419764 [PLCG2] is linked to camk2g2 group (camk2g2, camk2g1, camk2a, camk2b1, camk2d2, camk2b2, camk2d1) via D-myo-Inositol 1,4,5-trisphosphate
* plcg1/129419762 [PLCG2]/129419764 [PLCG2] is linked to prkcab group (prkcab, prkcbb, prkcba, prkcg) via Diacylglycerol
* src -> ptk2ab/ptk2aa (phosphorylation)
* crkl/crk -> abl1/abl2
* shc1/shc2/shc3 -> grb2b
* grb2b -> sos2/sos1
* sos2/sos1 -> hrasa group (hrasa, hrasb, kras, nras, zgc:55558)
* hrasa group -> braf group (braf, raf1b, raf1a, araf)
* braf group -> map2k1/map2k2b/map2k2a (phosphorylation)
* map2k1/map2k2b/map2k2a -> mapk3/mapk1 (phosphorylation)
* mapk3/mapk1 -> myca/mycb; elk1 (phosphorylation)
* grb2b -> gab1
* gab1 -> pik3ca group (pik3ca, pik3cd, pik3cb, pik3r1, pik3r2, pik3r3b, 129431534 [PIK3CA_B_D])
* pik3ca group is linked to akt3a group (akt3a, akt1, akt2, akt3b, akt2l, 141350433 [AKT]) via Phosphatidylinositol-3,4,5-trisphosphate
* akt3a group -> mtor (phosphorylation)
* akt3a group -| bada/badb; gsk3bb/gsk3ba; cdkn1ba/cdkn1bb; cdkn1d (phosphorylation)
* mtor -> rps6kb1b/rps6kb1a/129420992 [RPS6KB] (phosphorylation)
* mtor -| eif4ebp1 (phosphorylation)
* egfra/129426034 [EGFR] -> plcg1/129419762 [PLCG2]/129419764 [PLCG2]; cbl; stat5b/stat5a; crkl/crk (phosphorylation)
* egfra/129426034 [EGFR] -> src; grb2b
* egfra/129426034 [EGFR] ..> nck1b/nck1a
* nck1b/nck1a -> pak1 group (pak1, pak2a, pak2b, pak4, pak5, pak6b, 129418047 [PAK6])
* pak1 group ..> map2k4b group (map2k4b, map2k4a, map2k7, 141351202 [MAP2K4])
* map2k4b group -> mapk8a group (mapk8a, mapk8b, mapk9, mapk10) (phosphorylation)
* mapk8a group -> jun/june; elk1 (phosphorylation)
* tgfa -> egfra/129426034 [EGFR]
* btc -> egfra/129426034 [EGFR]; erbb4a/erbb4b/129445034 [ERBB4]
* erbb4a/erbb4b/129445034 [ERBB4] -> shc1/shc2/shc3 (phosphorylation)
* erbb4a/erbb4b/129445034 [ERBB4] -> grb2b; pik3ca group
* erbb4a/erbb4b/129445034 [ERBB4] -> stat5b/stat5a (phosphorylation)
* hbegfa/hbegfb -> egfra/129426034 [EGFR]; erbb4a/erbb4b/129445034 [ERBB4]
* erbb2 -> shc1/shc2/shc3 (phosphorylation)
* erbb2 -> grb2b
* nrg1 -> erbb3b/erbb3a; erbb4a/erbb4b/129445034 [ERBB4]
* erbb3b/erbb3a -> pik3ca group
* nrg2b/nrg2a -> erbb3b/erbb3a; erbb4a/erbb4b/129445034 [ERBB4]
* the complex of erbb3b/erbb3a + erbb2 -> shc1/shc2/shc3 (phosphorylation)
* the complex of erbb3b/erbb3a + erbb2 -> grb2b
* nrg3a/nrg3b -> erbb4a/erbb4b/129445034 [ERBB4]
* nrg4 -> erbb4a/erbb4b/129445034 [ERBB4]
* the complex of erbb4a/erbb4b/129445034 [ERBB4] + erbb2 -> shc1/shc2/shc3 (phosphorylation)
* the complex of erbb4a/erbb4b/129445034 [ERBB4] + erbb2 -> grb2b; pik3ca group

Genes
* pik3ca (129427196): phosphatidylinositol-4,5-bisphosphate 3-kinase catalytic subunit alpha/beta/delta [K00922; EC 2.7.1.153]
* pik3cd (129430971): phosphatidylinositol-4,5-bisphosphate 3-kinase catalytic subunit alpha/beta/delta [K00922; EC 2.7.1.153]
* 129431534: phosphatidylinositol-4,5-bisphosphate 3-kinase catalytic subunit alpha/beta/delta [K00922; EC 2.7.1.153]
* pik3cb (129437443): phosphatidylinositol-4,5-bisphosphate 3-kinase catalytic subunit alpha/beta/delta [K00922; EC 2.7.1.153]
* plcg1 (129431516): phosphatidylinositol phospholipase C, gamma-1 [K01116; EC 3.1.4.11]
* bada (129423706): Bcl-2-antagonist of cell death [K02158]
* badb (129440917): Bcl-2-antagonist of cell death [K02158]
* pik3r1 (129441166): phosphoinositide-3-kinase regulatory subunit alpha/beta/delta [K02649]
* pik3r2 (129442260): phosphoinositide-3-kinase regulatory subunit alpha/beta/delta [K02649]
* pik3r3b (129451059): phosphoinositide-3-kinase regulatory subunit alpha/beta/delta [K02649]
* prkcab (129427148): protein kinase C alpha type isoform X1 [K02677; EC 2.7.11.13]
* hrasa (129434004): HRas proto-oncogene, GTPase a [K02833]
* hrasb (129447448): HRas proto-oncogene, GTPase b [K02833]
* gsk3bb (129444143): glycogen synthase kinase 3 beta, genome duplicate b [K03083; EC 2.7.11.26]
* gsk3ba (129452476): glycogen synthase kinase-3 beta isoform X1 [K03083; EC 2.7.11.26]
* sos2 (129416177): son of sevenless [K03099]
* sos1 (129427538): son of sevenless [K03099]
* egf (129422811): epidermal growth factor [K04357]
* 129426034: epidermal growth factor receptor-like [K04361; EC 2.7.10.1]
* egfra (129442582): epidermal growth factor receptor [K04361; EC 2.7.10.1]
* grb2b (129436487): growth factor receptor-bound protein 2 [K04364]
* braf (129431878): serine/threonine-protein kinase B-raf isoform X1 [K04365; EC 2.7.11.1]
* raf1b (129427335): RAF proto-oncogene serine/threonine-protein kinase isoform X1 [K04366; EC 2.7.11.1]
* raf1a (129431253): raf-1 proto-oncogene, serine/threonine kinase a isoform X1 [K04366; EC 2.7.11.1]
* map2k1 (129419265): dual specificity mitogen-activated protein kinase kinase 1 [K04368; EC 2.7.12.2]
* map2k2b (129443289): dual specificity mitogen-activated protein kinase kinase 2b [K04369; EC 2.7.12.2]
* map2k2a (129453519): dual specificity mitogen-activated protein kinase kinase 2a [K04369; EC 2.7.12.2]
* mapk3 (129436222): mitogen-activated protein kinase 3 [K04371; EC 2.7.11.24]
* mapk1 (129439715): mitogen-activated protein kinase 1 isoform X1 [K04371; EC 2.7.11.24]
* elk1 (129415033): ETS domain-containing protein Elk-1 [K04375]
* myca (129425893): transcriptional regulator Myc-A [K04377]
* mycb (129442068): transcriptional regulator Myc-B [K04377]
* pak1 (129419653): serine/threonine-protein kinase PAK 1 isoform X1 [K04409; EC 2.7.11.1]
* pak2a (129441948): serine/threonine-protein kinase PAK 2a [K04410; EC 2.7.11.1]
* pak2b (129453525): serine/threonine-protein kinase PAK 2b isoform X1 [K04410; EC 2.7.11.1]
* map2k4b (129420344): dual specificity mitogen-activated protein kinase kinase 4b isoform X1 [K04430; EC 2.7.12.2]
* map2k4a (129436724): dual specificity mitogen-activated protein kinase kinase 4a isoform X1 [K04430; EC 2.7.12.2]
* 141351202: mitogen-activated protein kinase kinase 4 [K04430; EC 2.7.12.2]
* map2k7 (129444208): dual specificity mitogen-activated protein kinase kinase 7 isoform X1 [K04431; EC 2.7.12.2]
* crkl (129423908): C-crk adapter molecule crk [K04438]
* crk (129438053): C-crk adapter molecule crk [K04438]
* mapk8a (129415382): mitogen-activated protein kinase 8 isoform X1 [K04440; EC 2.7.11.24]
* mapk8b (129420763): mitogen-activated protein kinase 8 isoform X1 [K04440; EC 2.7.11.24]
* mapk9 (129423474): mitogen-activated protein kinase 9 isoform X1 [K04440; EC 2.7.11.24]
* mapk10 (129423715): mitogen-activated protein kinase 10 isoform X1 [K04440; EC 2.7.11.24]
* jun (129429389): transcription factor AP-1 [K04448]
* june (129439457): junE proto-oncogene, AP-1 transcription factor subunit [K04448]
* akt3a (129416027): RAC-gamma serine/threonine-protein kinase [K04456; EC 2.7.11.1]
* akt1 (129418036): RAC-alpha serine/threonine-protein kinase [K04456; EC 2.7.11.1]
* akt2 (129418738): RAC-beta serine/threonine-protein kinase [K04456; EC 2.7.11.1]
* akt3b (129444006): RAC-gamma serine/threonine-protein kinase [K04456; EC 2.7.11.1]
* akt2l (129446371): v-akt murine thymoma viral oncogene homolog 2, like [K04456; EC 2.7.11.1]
* 141350433: RAC serine/threonine-protein kinase [K04456; EC 2.7.11.1]
* camk2g2 (129416787): calcium/calmodulin-dependent protein kinase type II subunit gamma isoform X1 [K04515; EC 2.7.11.17]
* camk2g1 (129421542): calcium/calmodulin-dependent protein kinase (CaM kinase) II gamma 1 isoform X1 [K04515; EC 2.7.11.17]
* camk2a (129423852): calcium/calmodulin-dependent protein kinase type II subunit alpha isoform X1 [K04515; EC 2.7.11.17]
* camk2b1 (129439877): calcium/calmodulin-dependent protein kinase (CaM kinase) II beta 1 isoform X1 [K04515; EC 2.7.11.17]
* camk2d2 (129444840): calcium/calmodulin-dependent protein kinase type II delta 2 chain isoform X1 [K04515; EC 2.7.11.17]
* camk2b2 (129446487): calcium/calmodulin-dependent protein kinase type II subunit beta isoform X1 [K04515; EC 2.7.11.17]
* camk2d1 (129452841): calcium/calmodulin-dependent protein kinase type II delta 1 chain isoform X1 [K04515; EC 2.7.11.17]
* 129420992: ribosomal protein S6 kinase beta-2-like [K04688; EC 2.7.11.1]
* rps6kb1b (129437869): ribosomal protein S6 kinase beta-1 [K04688; EC 2.7.11.1]
* rps6kb1a (129446890): ribosomal protein S6 kinase beta-1 [K04688; EC 2.7.11.1]
* cbl (129437995): E3 ubiquitin-protein ligase CBL [K04707; EC 2.3.2.27]
* erbb2 (129420704): receptor tyrosine-protein kinase erbB-2 [K05083; EC 2.7.10.1]
* erbb3b (129431096): receptor tyrosine-protein kinase erbB-3b isoform X1 [K05084; EC 2.7.10.1]
* erbb3a (129450202): receptor tyrosine-protein kinase erbB-3a isoform X1 [K05084; EC 2.7.10.1]
* 129445034: receptor tyrosine-protein kinase erbB-4-like [K05085; EC 2.7.10.1]
* erbb4a (129445039): receptor tyrosine-protein kinase erbB-4 isoform X1 [K05085; EC 2.7.10.1]
* erbb4b (129452478): receptor tyrosine-protein kinase erbB-4 isoform X1 [K05085; EC 2.7.10.1]
* nrg1 (129445830): neuregulin 1 [K05455]
* nrg2b (129422035): neuregulin 2 [K05456]
* nrg2a (129423070): neuregulin 2 [K05456]
* nrg3a (129416554): neuregulin 3 [K05457]
* nrg3b (129420362): neuregulin 3 [K05457]
* nrg4 (129433262): neuregulin 4 [K05458]
* src (129430577): proto-oncogene tyrosine-protein kinase Src isoform X1 [K05704; EC 2.7.10.2]
* ptk2ab (129448161): focal adhesion kinase 1 isoform X1 [K05725; EC 2.7.10.2]
* ptk2aa (129456107): protein tyrosine kinase 2aa isoform X1 [K05725; EC 2.7.10.2]
* pak4 (129438075): serine/threonine-protein kinase PAK 4 isoform X1 [K05734; EC 2.7.11.1]
* 129418047: serine/threonine-protein kinase PAK 6 isoform X1 [K05735; EC 2.7.11.1]
* pak6b (129429717): serine/threonine-protein kinase PAK 6b isoform X1 [K05735; EC 2.7.11.1]
* pak5 (129429051): serine/threonine-protein kinase PAK 5 isoform X1 [K05736; EC 2.7.11.1]
* pak5 (129429053): mitogen-activated protein kinase-binding protein 1-like [K05736; EC 2.7.11.1]
* 129419762: 1-phosphatidylinositol 4,5-bisphosphate phosphodiesterase gamma-2 [K05859; EC 3.1.4.11]
* 129419764: LOW QUALITY PROTEIN: 1-phosphatidylinositol 4,5-bisphosphate phosphodiesterase gamma-2 [K05859; EC 3.1.4.11]
* shc1 (129447953): SHC-transforming protein 1 [K06279]
* abl1 (129440755): LOW QUALITY PROTEIN: tyrosine-protein kinase ABL1 [K06619; EC 2.7.10.2]
* cdkn1ba (129432161): cyclin-dependent kinase inhibitor 1B [K06624]
* cdkn1bb (129434073): cyclin-dependent kinase inhibitor 1B [K06624]
* cdkn1d (129432155): cyclin-dependent kinase inhibitor 1D [K06625]
* mtor (129414655): serine/threonine-protein kinase mTOR [K07203; EC 2.7.11.1]
* eif4ebp1 (129424042): eukaryotic translation initiation factor 4E binding protein 1 [K07205]
* nck1b (129425518): NCK adaptor protein 1 [K07365]
* nck1a (129442250): NCK adaptor protein 1 [K07365]
* kras (129433080): GTPase KRas isoform X1 [K07827]
* zgc:55558 (129436261): GTPase KRas [K07827]
* nras (129413697): LOW QUALITY PROTEIN: GTPase NRas [K07828]
* hbegfa (129422040): heparin-binding EGF-like growth factor [K08523]
* hbegfb (129423231): heparin-binding EGF-like growth factor [K08523]
* tgfa (129450994): transforming growth factor, alpha [K08774]
* araf (129440088): serine/threonine-protein kinase A-Raf [K08845; EC 2.7.11.1]
* abl2 (129413650): tyrosine-protein kinase ABL2 isoform X1 [K08887; EC 2.7.10.2]
* gab1 (129444451): GRB2-associated-binding protein 1 [K09593]
* btc (129424317): betacellulin [K09783]
* stat5b (129420458): signal transducer and activator of transcription 5B [K11224]
* stat5a (129436250): signal transducer and activator of transcription 5A isoform X1 [K11224]
* shc2 (129452610): SHC-transforming protein 2 [K17447]
* shc3 (129423808): SHC-transforming protein 3 [K17448]
* prkcbb (129434304): protein kinase C beta type isoform X1 [K19662; EC 2.7.11.13]
* prkcba (129444971): protein kinase C, beta a isoform X1 [K19662; EC 2.7.11.13]
* prkcg (129447854): protein kinase C alpha type isoform X1 [K19663; EC 2.7.11.13]

The pathway described above: ErbB signaling pathway - Misgurnus anguillicaudatus (oriental weatherfish)
KEGG pathway manu04012
Class: Environmental Information Processing > Signal transduction
